Pathway: Citrate cycle (TCA cycle) - Candidatus Brevifilum fermentans
KEGG pathway abat00020
Organism: Candidatus Brevifilum fermentans (Prokaryotes > Bacteria > Chloroflexota > Brevifilum)
The steps and any description are KEGG's general ones. This genome's genes are matched to them by orthology.
Only part of this genome's gene assignments is listed here.
Class: Metabolism > Carbohydrate metabolism

## Pyruvate oxidation, pyruvate => acetyl-CoA (module M00307, complete in this genome)
1) Pyruvate + Thiamin diphosphate => 2-(alpha-Hydroxyethyl)thiamine diphosphate. Pyruvate + Thiamin diphosphate <=> 2-(alpha-Hydroxyethyl)thiamine diphosphate + CO2 (R00014, EC 1.2.4.1). Catalysed by pyruvate dehydrogenase E1 component subunit alpha: pdhA (CFX1CAM_1726); pyruvate dehydrogenase E1 component subunit beta: pdhB (CFX1CAM_1725).
2) 2-(alpha-Hydroxyethyl)thiamine diphosphate + Enzyme N6-(lipoyl)lysine <=> [Dihydrolipoyllysine-residue acetyltransferase] S-acetyldihydrolipoyllysine + Thiamin diphosphate (R03270, EC 1.2.4.1). Catalysed by pyruvate dehydrogenase E1 component subunit alpha: pdhA; pyruvate dehydrogenase E1 component subunit beta: pdhB.
3) [Dihydrolipoyllysine-residue acetyltransferase] S-acetyldihydrolipoyllysine <=> Acetyl-CoA + Enzyme N6-(dihydrolipoyl)lysine. Acetyl-CoA + Enzyme N6-(dihydrolipoyl)lysine <=> CoA + [Dihydrolipoyllysine-residue acetyltransferase] S-acetyldihydrolipoyllysine (R02569, EC 2.3.1.12). Catalysed by pyruvate dehydrogenase E2 component (dihydrolipoyllysine-residue acetyltransferase): pdhC (CFX1CAM_1724), CFX1CAM_2220.
Alternative to steps 1-3: Pyruvate => Acetyl-CoA. Pyruvate + CoA + NAD+ <=> Acetyl-CoA + CO2 + NADH + H+ (R00209, EC 1.2.1.104). Catalysed by pyruvate dehydrogenase E1 component subunit alpha: pdhA; pyruvate dehydrogenase E1 component subunit beta: pdhB; dihydrolipoyl dehydrogenase: lpd (CFX1CAM_0237); pyruvate dehydrogenase E2 component (dihydrolipoyllysine-residue acetyltransferase): pdhC, CFX1CAM_2220. Alternatively: 2 Reduced ferredoxin + Acetyl-CoA + CO2 + 2 H+ <=> 2 Oxidized ferredoxin + Pyruvate + CoA (R01196, EC 1.2.7.1, 1.2.7.11). Catalysed by 2-oxoglutarate/2-oxoacid ferredoxin oxidoreductase subunit alpha: vorB (CFX1CAM_0186), CFX1CAM_1276; 2-oxoglutarate/2-oxoacid ferredoxin oxidoreductase subunit beta: CFX1CAM_0185, CFX1CAM_1277; pyruvate-ferredoxin/flavodoxin oxidoreductase: CFX1CAM_0326. Alternatively: Pyruvate + CoA + Oxidized flavodoxin <=> Acetyl-CoA + CO2 + Reduced flavodoxin (R10866, EC 1.2.8.1). Catalysed by pyruvate-ferredoxin/flavodoxin oxidoreductase: CFX1CAM_0326.
4) Enzyme N6-(dihydrolipoyl)lysine <=> Enzyme N6-(lipoyl)lysine. Enzyme N6-(dihydrolipoyl)lysine + NAD+ <=> Enzyme N6-(lipoyl)lysine + NADH + H+ (R07618, EC 1.8.1.4). Catalysed by dihydrolipoyl dehydrogenase: lpd.

## Further reactions
2-Oxoglutarate <=> Succinyl-CoA. 2 Reduced ferredoxin + Succinyl-CoA + CO2 + 2 H+ <=> 2 Oxidized ferredoxin + 2-Oxoglutarate + CoA (R01197, EC 1.2.7.11, 1.2.7.3). Catalysed by 2-oxoglutarate/2-oxoacid ferredoxin oxidoreductase subunit alpha: vorB, CFX1CAM_1276; 2-oxoglutarate/2-oxoacid ferredoxin oxidoreductase subunit beta: CFX1CAM_0185, CFX1CAM_1277; 2-oxoglutarate ferredoxin oxidoreductase subunit delta: CFX1CAM_0187; 2-oxoglutarate ferredoxin oxidoreductase subunit gamma: CFX1CAM_0184.
Succinyl-CoA <=> Succinate. ATP + Succinate + CoA <=> ADP + Orthophosphate + Succinyl-CoA (R00405, EC 6.2.1.5). Catalysed by succinyl-CoA synthetase alpha subunit: sucD (CFX1CAM_1045); succinyl-CoA synthetase beta subunit: sucC (CFX1CAM_1044).
Oxaloacetate => Phosphoenolpyruvate. ATP + Oxaloacetate <=> ADP + Phosphoenolpyruvate + CO2 (R00341, EC 4.1.1.49). Catalysed by phosphoenolpyruvate carboxykinase (ATP): pckA (CFX1CAM_1416).

## Modules complete in this genome
Gluconeogenesis, oxaloacetate => fructose-6P (M00003)
Pyruvate oxidation, pyruvate => acetyl-CoA (M00307)
